L-isoleucine biosynthesis in Sphingobium quisquiliarum P25

Class: Amino-acid biosynthesis. Proteins placed by automatic annotation (unreviewed entries).

Sub-pathway: L-isoleucine from 2-oxobutanoate
Step 1 of 4: acetolactate synthase (EC 2.2.1.6). Genes: L288_16800 (T0GQW3), L288_16810 (T0HST6)
  2 pyruvate + H(+) = (2S)-2-acetolactate + CO2 [RHEA:25249]
Step 2 of 4: ketol-acid reductoisomerase (NADP(+)) (EC 1.1.1.86); ketol-acid reductoisomerase [NAD(P)(+)] (EC 1.1.1.383). Genes: ilvC (L288_16795, T0GNV3)
  (2R)-2,3-dihydroxy-3-methylbutanoate + NADP(+) = (2S)-2-acetolactate + NADPH + H(+) [RHEA:22068]
  (2R,3R)-2,3-dihydroxy-3-methylpentanoate + NADP(+) = (S)-2-ethyl-2-hydroxy-3-oxobutanoate + NADPH + H(+) [RHEA:13493]
Step 3 of 4: dihydroxy-acid dehydratase (EC 4.2.1.9). Genes: ilvD (L288_04750, T0H187)
  (2R,3R)-2,3-dihydroxy-3-methylpentanoate = (S)-3-methyl-2-oxopentanoate + H2O [RHEA:27694]
  (2R)-2,3-dihydroxy-3-methylbutanoate = 3-methyl-2-oxobutanoate + H2O [RHEA:24809]
Step 4 of 4: branched-chain-amino-acid transaminase (EC 2.6.1.42). Genes: L288_04340 (T0HDF9)
  L-leucine + 2-oxoglutarate = 4-methyl-2-oxopentanoate + L-glutamate [RHEA:18321]
  L-valine + 2-oxoglutarate = 3-methyl-2-oxobutanoate + L-glutamate [RHEA:24813]
  L-isoleucine + 2-oxoglutarate = (S)-3-methyl-2-oxopentanoate + L-glutamate [RHEA:24801]
Step 4 of 4: branched-chain-amino-acid transaminase (EC 2.6.1.42). Genes: ilvE (L288_14085, T0GUM4)
  L-isoleucine + 2-oxoglutarate = (S)-3-methyl-2-oxopentanoate + L-glutamate [RHEA:24801]
  L-valine + 2-oxoglutarate = 3-methyl-2-oxobutanoate + L-glutamate [RHEA:24813]
  L-leucine + 2-oxoglutarate = 4-methyl-2-oxopentanoate + L-glutamate [RHEA:18321]
